Organism: Homo sapiens

Components:
- ATP7A (Copper-transporting ATPase 1, UniProt Q04656)
- PKN1 (Serine/threonine-protein kinase N1, UniProt Q16512)
- CCHCR1 (Coiled-coil alpha-helical rod protein 1, UniProt Q8TD31)
- COG6 (Conserved oligomeric Golgi complex subunit 6, UniProt Q9Y2V7)

hu.MAP: huMAP3_06727.1
Evidence: machine learning method evidence used in automatic assertion (ECO:0008004)

Complex: Predicted complex ATP7A-CCHCR1-COG6-PKN1
Complex Portal accession: CPX-23549